# Cysteine and methionine metabolism - Neisseria zoodegmatis
KEGG pathway nzo00270
Organism: Neisseria zoodegmatis (Prokaryotes > Bacteria > Betaproteobacteria > Neisseria)
Projected from a reference pathway through KEGG orthologs, so not all of it need apply to this organism.
Class: Metabolism > Amino acid metabolism

Cysteine biosynthesis, serine => cysteine (module M00021, complete in this genome):
(1) L-Serine <=> O-Acetyl-L-serine. L-Serine + Acetyl-CoA <=> O-Acetyl-L-serine + CoA (R00586, EC 2.3.1.30). Catalysed by serine O-acetyltransferase: cysE (SAMEA4504057_2284).
(2) O-Acetyl-L-serine + Hydrogen sulfide => L-Cysteine. O-Acetyl-L-serine + Hydrogen sulfide <=> L-Cysteine + Acetate (R00897, EC 2.5.1.47). Catalysed by cysteine synthase: cysK (SAMEA4504057_1438).

Methionine biosynthesis, aspartate => homoserine => methionine (module M00017, partly present):
(1) L-Aspartate => 4-Phospho-L-aspartate. ATP + L-Aspartate <=> ADP + 4-Phospho-L-aspartate (R00480, EC 2.7.2.4). Catalysed by aspartate kinase: lysC (SAMEA4504057_1497).
(2) 4-Phospho-L-aspartate => L-Aspartate 4-semialdehyde. L-Aspartate 4-semialdehyde + Orthophosphate + NADP+ <=> 4-Phospho-L-aspartate + NADPH + H+ (R02291, EC 1.2.1.11). Catalysed by aspartate-semialdehyde dehydrogenase: asd (SAMEA4504057_0360).
(3) L-Aspartate 4-semialdehyde <=> L-Homoserine. L-Homoserine + NAD+ <=> L-Aspartate 4-semialdehyde + NADH + H+ (R01773, EC 1.1.1.3). Catalysed by homoserine dehydrogenase: hom (SAMEA4504057_1128). Alternatively: L-Homoserine + NADP+ <=> L-Aspartate 4-semialdehyde + NADPH + H+ (R01775, EC 1.1.1.3). Catalysed by homoserine dehydrogenase: hom.
(4) L-Homoserine <=> O-Succinyl-L-homoserine. Succinyl-CoA + L-Homoserine <=> CoA + O-Succinyl-L-homoserine (R01777, EC 2.3.1.46). Catalysed by homoserine O-acetyltransferase/O-succinyltransferase: metX (SAMEA4504057_1373).
(5) O-Succinyl-L-homoserine => L-Cystathionine. Reaction R03260. No gene is listed for this step.
(6) From the product of step 3: L-Homoserine => O-Phospho-L-homoserine. Reaction R01771. No gene is listed for this step.
(7) O-Phospho-L-homoserine => L-Cystathionine. Reaction R13363. No gene is listed for this step.
(8) L-Cystathionine => L-Homocysteine. Reaction R01286. No gene is listed for this step.
(9) L-Homocysteine => L-Methionine. 5-Methyltetrahydropteroyltri-L-glutamate + L-Homocysteine <=> Tetrahydropteroyltri-L-glutamate + L-Methionine (R04405, EC 2.1.1.14). Catalysed by 5-methyltetrahydropteroyltriglutamate--homocysteine methyltransferase: metE (SAMEA4504057_0504).

Cysteine biosynthesis, methionine => cysteine (module M00609, partly present):
(1) L-Methionine => S-Adenosyl-L-methionine. Orthophosphate + Diphosphate + S-Adenosyl-L-methionine <=> ATP + L-Methionine + H2O (R00177, EC 2.5.1.6). Catalysed by S-adenosylmethionine synthetase: metK (SAMEA4504057_0697).
(2) S-Adenosyl-L-methionine => S-Adenosyl-L-homocysteine. Reaction R10404. No gene is listed for this step.
(3) S-Adenosyl-L-homocysteine => S-Ribosyl-L-homocysteine. S-Adenosyl-L-homocysteine + H2O <=> S-Ribosyl-L-homocysteine + Adenine (R00194, EC 3.2.2.9). Catalysed by adenosylhomocysteine nucleosidase: mtnN (SAMEA4504057_1761).
(4) S-Ribosyl-L-homocysteine => L-Homocysteine. S-Ribosyl-L-homocysteine <=> (S)-4,5-Dihydroxypentane-2,3-dione + L-Homocysteine (R01291, EC 4.4.1.21). Catalysed by S-ribosylhomocysteine lyase: luxS (SAMEA4504057_0777).
(5) L-Homocysteine => L-Cystathionine. Reaction R10305. No gene is listed for this step.
(6) L-Cystathionine <=> L-Cysteine. Reaction R01001. No gene is listed for this step.

Further reactions:
S-Adenosylmethioninamine => 5'-Methylthioadenosine. S-Adenosylmethioninamine + Putrescine <=> 5'-Methylthioadenosine + Spermidine (R01920, EC 2.5.1.16). Catalysed by spermidine synthase: speE (SAMEA4504057_1728).
5'-Methylthioadenosine => 5-Methylthio-D-ribose. 5'-Methylthioadenosine + H2O <=> Adenine + 5-Methylthio-D-ribose (R01401, EC 3.2.2.9). Catalysed by adenosylhomocysteine nucleosidase: mtnN.
5'-Methylthioadenosine => S-Methyl-5-thio-D-ribose 1-phosphate. 5'-Methylthioadenosine + Orthophosphate <=> Adenine + S-Methyl-5-thio-D-ribose 1-phosphate (R01402, EC 2.4.2.28). Catalysed by purine-nucleoside/S-methyl-5'-thioadenosine phosphorylase / adenosine deaminase: yfiH (SAMEA4504057_1301).
4-Methylthio-2-oxobutanoic acid => L-Methionine. 4-Methylthio-2-oxobutanoic acid + L-Glutamate <=> L-Methionine + 2-Oxoglutarate (R07396, EC 2.6.1.57). Catalysed by aromatic-amino-acid transaminase: tyrB (SAMEA4504057_1646).
S-Adenosyl-L-methionine => S-Adenosyl-L-homocysteine. S-Adenosyl-L-methionine + DNA cytosine <=> S-Adenosyl-L-homocysteine + 5-Methylcytosine in DNA (R04858, EC 2.1.1.37). Catalysed by DNA (cytosine-5)-methyltransferase 1: dcm (SAMEA4504057_0185), bspRIM_1 (SAMEA4504057_0766), bspRIM_2 (SAMEA4504057_1321).
Methanethiol => L-Methionine. O-Acetyl-L-homoserine + Methanethiol <=> L-Methionine + Acetate (R00651, EC 2.5.1.49). Catalysed by O-acetylhomoserine (thiol)-lyase: mdeA (SAMEA4504057_0620).
5'-S-Methyl-5'-thioinosine => S-Methyl-5-thio-D-ribose 1-phosphate. 5'-S-Methyl-5'-thioinosine + Orthophosphate <=> Hypoxanthine + S-Methyl-5-thio-D-ribose 1-phosphate (R09668, EC 2.4.2.44). Catalysed by 5'-methylthioinosine phosphorylase: SAMEA4504057_0296.
L-Homoserine => O-Acetyl-L-homoserine. Acetyl-CoA + L-Homoserine <=> CoA + O-Acetyl-L-homoserine (R01776, EC 2.3.1.31). Catalysed by homoserine O-acetyltransferase/O-succinyltransferase: metX.
O-Acetyl-L-homoserine => L-Homocysteine. O-Acetyl-L-homoserine + Hydrogen sulfide <=> L-Homocysteine + Acetate (R01287, EC 2.5.1.49). Catalysed by O-acetylhomoserine (thiol)-lyase: mdeA.
O-Acetyl-L-homoserine => L-Homocysteine. O-Acetyl-L-homoserine + Thiosulfate + Thioredoxin + H+ <=> L-Homocysteine + Sulfite + Thioredoxin disulfide + Acetate (R02026). Catalysed by O-acetylhomoserine (thiol)-lyase: mdeA.
2-Oxobutanoate <=> (S)-2-Aminobutanoate. (S)-2-Aminobutanoate + 2-Oxoglutarate <=> 2-Oxobutanoate + L-Glutamate (R10991, EC 2.6.1.42). Catalysed by branched-chain amino acid aminotransferase: ilvE (SAMEA4504057_1179).
(S)-2-Aminobutanoate => gamma-L-Glutamyl-L-2-aminobutyrate. ATP + L-Glutamate + (S)-2-Aminobutanoate <=> ADP + Orthophosphate + gamma-L-Glutamyl-L-2-aminobutyrate (R10993, EC 6.3.2.2). Catalysed by glutamate---cysteine ligase: SAMEA4504057_1240.
O-Succinyl-L-homoserine => L-Homocysteine. O-Succinyl-L-homoserine + Hydrogen sulfide <=> L-Homocysteine + Succinate (R01288, EC 2.5.1.-). Catalysed by O-succinylhomoserine sulfhydrylase: metZ (SAMEA4504057_1504).
3-Sulfino-L-alanine => 3-Sulfinylpyruvate. 3-Sulfino-L-alanine + 2-Oxoglutarate <=> 3-Sulfinylpyruvate + L-Glutamate (R02619, EC 2.6.1.1). Catalysed by aspartate aminotransferase: aspC (SAMEA4504057_1471).
Mercaptopyruvate => 3-Mercaptolactate. 3-Mercaptolactate + NAD+ <=> Mercaptopyruvate + NADH + H+ (R03104, EC 1.1.1.27). Catalysed by L-lactate dehydrogenase: ldhA (SAMEA4504057_0478).
L-Cysteine <=> Mercaptopyruvate. L-Cysteine + 2-Oxoglutarate <=> Mercaptopyruvate + Glutamate (R00896, EC 2.6.1.1). Catalysed by aspartate aminotransferase: aspC.
L-Cysteate <=> 3-Sulfopyruvate. L-Cysteate + 2-Oxoglutarate <=> 3-Sulfopyruvate + L-Glutamate (R02433, EC 2.6.1.1). Catalysed by aspartate aminotransferase: aspC.
L-Cysteine <=> D-Cysteine (R00903, EC 5.1.1.10). Catalysed by amino-acid racemase: ygeA (SAMEA4504057_0867).
O-Phospho-L-serine <=> 3-Phosphonooxypyruvate. O-Phospho-L-serine + 2-Oxoglutarate <=> 3-Phosphonooxypyruvate + L-Glutamate (R04173, EC 2.6.1.52). Catalysed by phosphoserine aminotransferase: serC (SAMEA4504057_1115).
O-Phospho-L-serine => L-Cysteine. O-Phospho-L-serine + Hydrogen sulfide <=> L-Cysteine + Orthophosphate (R07274, EC 2.5.1.47). Catalysed by cysteine synthase: cysK.
L-Methionine S-oxide => L-Methionine. L-Methionine + Thioredoxin disulfide + H2O <=> L-Methionine S-oxide + Thioredoxin (R02025, EC 1.8.4.14). Catalysed by L-methionine (R)-S-oxide reductase: msrC (SAMEA4504057_1045).
(2R)-3-Sulfolactate <=> 3-Sulfopyruvate. (2R)-3-Sulfolactate + NAD+ <=> 3-Sulfopyruvate + NADH + H+ (R07136, EC 1.1.1.37). Catalysed by malate dehydrogenase: mdh (SAMEA4504057_1163).

Modules complete in this genome:
Cysteine biosynthesis, serine => cysteine (M00021)
